KBase model GCF_000340905.1: Nicotinate and nicotinamide metabolism
Organism: Candidatus Kinetoplastidibacterium galati TCC219
8 reactions and 5 genes.
The model file names no subsystems; reactions are grouped by the subsystem or pathway that their identifiers have in BiGG, VMH, KEGG or MetaCyc, so a group may be only a fragment of its pathway.

1. Nicotinamide amidohydrolase (rxn00938_c0), EC 3.5.1.19, 3.5.1.4
   H2O + Nicotinamide → NH3 + Niacin  (cytosol)
   Genes: ST1E_RS00020

2. Nicotinate D-ribonucleotide:diphosphate phosphoribosyltransferase (rxn01265_c0), EC 2.4.2.11
   PPi + Nicotinate ribonucleotide ⇌ PRPP + Niacin  (cytosol)
   Genes: ST1E_RS02435

3. Nicotinate-nucleotide:pyrophosphate phosphoribosyltransferase (carboxylating) (rxn02402_c0), EC 2.4.2.19
   H+ + PRPP + Quinolinate → CO2 + PPi + Nicotinate ribonucleotide  (cytosol)

4. ATP:nicotinamide-nucleotide adenylyltransferase (rxn02155_c0), EC 2.7.7.1, 2.7.7.18
   ATP + Nicotinate ribonucleotide ⇌ PPi + Deamido-NAD  (cytosol)
   Genes: ST1E_RS01070

5. Deamido-NAD+:L-glutamine amido-ligase (AMP-forming) (rxn00190_c0), EC 6.3.5.1
   H2O + ATP + L-Glutamine + Deamido-NAD → NAD + PPi + AMP + L-Glutamate + 2 H+  (cytosol)
   Genes: ST1E_RS01580

6. deamido-NAD+:ammonia ligase (AMP-forming) (rxn00138_c0), EC 6.3.1.5, 6.3.5.1
   ATP + NH3 + Deamido-NAD → NAD + PPi + AMP + 2 H+  (cytosol)
   Genes: ST1E_RS01580

7. ATP:NAD+ 2'-phosphotransferase (rxn00077_c0), EC 2.7.1.23
   ATP + NAD ⇌ NADP + ADP + H+  (cytosol)
   Genes: ST1E_RS02725

8. glycerone phosphate:iminosuccinate alkyltransferase (cyclizing) (rxn02988_c0), EC 2.5.1.72
   Glycerone-phosphate + Iminoaspartate → 2 H2O + Phosphate + Quinolinate  (cytosol)